Organism: Mizugakiibacter sediminis. Proteins placed by automatic annotation (unreviewed entries).

Sub-pathway: L-homoserine from L-aspartate
Step 2 of 3: aspartate-semialdehyde dehydrogenase (EC 1.2.1.11). Genes: asd (MBSD_n0265, A0A0K8QKG6)
  L-aspartate 4-semialdehyde + phosphate + NADP(+) = 4-phospho-L-aspartate + NADPH + H(+) [RHEA:24284]
Step 3 of 3: homoserine dehydrogenase (EC 1.1.1.3). Genes: MBSD_n2423 (A0A0K8QRT3)
  L-homoserine + NAD(+) = L-aspartate 4-semialdehyde + NADH + H(+) [RHEA:15757]
  L-homoserine + NADP(+) = L-aspartate 4-semialdehyde + NADPH + H(+) [RHEA:15761]

Sub-pathway: L-methionine from L-homocysteine (MetH route)
Step 1 of 1: methionine synthase (EC 2.1.1.13). Genes: MBSD_n2712 (A0A0K8QR66)
  (6S)-5-methyl-5,6,7,8-tetrahydrofolate + L-homocysteine = (6S)-5,6,7,8-tetrahydrofolate + L-methionine [RHEA:11172]

Not placed at a step:
Other members. Genes: MBSD_n1954 (A0A0K8QP42)

Pathway: L-methionine biosynthesis via de novo pathway (amino-acid biosynthesis) in Mizugakiibacter sediminis.
